Pathway: Efferocytosis - Watersipora subatra (red ripple bryozoan)
KEGG pathway wsb04148
Organism: Watersipora subatra (red ripple bryozoan) (Eukaryotes > Animals > other Protostomes > Bryozoa)
Derived from the reference map by orthology, which does not show that the pathway is active here.
Only part of this genome's gene assignments is listed here.
Class: Cellular Processes > Transport and catabolism

Interactions and regulation (reference wiring, genes placed by orthology)
  Key: -> activation, -| inhibition, => induced expression, =| repressed expression, --- binding, -+- dissociation, ..> indirect effect, -/- lost interaction, ... state change.
  137406652 [DRS2] ... Phosphatidylserine
  137393741 [ERK] => 137387624 [ATP2A] (indirect effect)
  137387624 [ATP2A] -| 137385945 [CAMK2] (indirect effect)
  137385945 [CAMK2] phosphorylates 137407988 [P38]

Genes
  137393741: mitogen-activated protein kinase 1/3 [K04371; EC 2.7.11.24]
  137401413: C-crk adapter molecule crk [K04438]
  137407988: p38 MAP kinase [K04441; EC 2.7.11.24]
  137385945: calcium/calmodulin-dependent protein kinase (CaM kinase) II [K04515; EC 2.7.11.17]
  137387624: P-type Ca2+ transporter type 2A [K05853; EC 7.2.2.10]
  137397944: Ras-related protein Rab-14 [K07881]
  137391216: Ras-related protein Rab-5B [K07888]
  137391814: Ras-related protein Rab-7A [K07897; EC 3.6.5.2]
  137404401: retinoic acid receptor RXR-alpha-B-like isoform X1 [K08524]
  137406652: phospholipid-transporting ATPase [K14802; EC 7.6.2.1]
